L-leucine biosynthesis in Epilithonimonas zeae

Class: Amino-acid biosynthesis. Proteins placed by automatic annotation (unreviewed entries).

Sub-pathway: L-leucine from 3-methyl-2-oxobutanoate
Step 2 of 4: 3-isopropylmalate dehydratase (EC 4.2.1.33). Genes: leuD (SAMN05444409_0171, A0A1N6DZB7), leuC (SAMN05444409_0170, A0A1N6DZC9)
  (2R,3S)-3-isopropylmalate = (2S)-2-isopropylmalate [RHEA:32287]
Step 3 of 4: 3-isopropylmalate dehydrogenase (EC 1.1.1.85). Genes: leuB (SAMN05444409_0172, A0A1N6DZC6)
  (2R,3S)-3-isopropylmalate + NAD(+) = 4-methyl-2-oxopentanoate + CO2 + NADH [RHEA:32271]
Step 4 of 4: branched-chain-amino-acid transaminase (EC 2.6.1.42). Genes: ilvE (SAMN05444409_0493, A0A1N6ECY4)
  L-valine + 2-oxoglutarate = 3-methyl-2-oxobutanoate + L-glutamate [RHEA:24813]
  L-isoleucine + 2-oxoglutarate = (S)-3-methyl-2-oxopentanoate + L-glutamate [RHEA:24801]
  L-leucine + 2-oxoglutarate = 4-methyl-2-oxopentanoate + L-glutamate [RHEA:18321]
